Organism: Oropetium thomaeum
Source: MapMan bin assignment (PLAZA 5.0)

Uridine/cytidine kinase (3):
Ot_Chr10_g25577, Ot_Chr2_gn32950, Ot_Chr9_gn39421

Uracil phosphoribosyltransferase (3):
Ot_Chr5_g04908, Ot_Chr6_gn36706, Ot_Chr6_gn36707

MapMan bin: Nucleotide metabolism > pyrimidines > salvage pathway
Identifier: 6.2.2
Parent bin: Nucleotide metabolism > pyrimidines
Child terms with annotated genes: Nucleotide metabolism > pyrimidines > salvage pathway > uridine/cytidine kinase (UCK) (3); Nucleotide metabolism > pyrimidines > salvage pathway > uracil phosphoribosyltransferase (UPP) (3)
